Glutathione metabolism in Neurospora tetrasperma FGSC 2508

Class: Sulfur metabolism. Proteins placed by automatic annotation (unreviewed entries).

Member: gamma-glutamyltransferase (EC 2.3.2.2); glutathione gamma-glutamate hydrolase (EC 3.4.19.13). Genes: NEUTE1DRAFT_65159 (F8MQB5)
  an N-terminal (5-L-glutamyl)-[peptide] + an alpha-amino acid = 5-L-glutamyl amino acid + an N-terminal L-alpha-aminoacyl-[peptide] [RHEA:23904]
  glutathione + H2O = L-cysteinylglycine + L-glutamate [RHEA:28807]
  an S-substituted glutathione + H2O = an S-substituted L-cysteinylglycine + L-glutamate [RHEA:59468]
